Organism: Phormidium tenue NIES-30. Proteins placed by automatic annotation (unreviewed entries).

Sub-pathway: xanthine from guanine
Step 1 of 1: guanine deaminase (EC 3.5.4.3). Genes: NIES30_15305 (A0A1U7J3K0)
  guanine + H2O + H(+) = xanthine + NH4(+) [RHEA:14665]

Pathway: guanine degradation (purine metabolism) in Phormidium tenue NIES-30.
